# Folate biosynthesis - Rhizobium rhizogenes K84
KEGG pathway ara00790
Organism: Rhizobium rhizogenes K84 (Prokaryotes > Bacteria > Alphaproteobacteria > Rhizobium)
Derived from the reference map by orthology, which does not show that the pathway is active here.
Class: Metabolism > Metabolism of cofactors and vitamins

## Tetrahydrofolate biosynthesis, GTP => THF (module M00126, complete in this genome)
1. GTP => Formamidopyrimidine nucleoside triphosphate. GTP + H2O <=> Formamidopyrimidine nucleoside triphosphate (R00428, EC 3.5.4.16). Catalysed by GTP cyclohydrolase IA: folE (Arad_2476).
2. Formamidopyrimidine nucleoside triphosphate => 2,5-Diaminopyrimidine nucleoside triphosphate. Formamidopyrimidine nucleoside triphosphate + H2O <=> 2,5-Diaminopyrimidine nucleoside triphosphate + Formate (R05046, EC 3.5.4.16). Catalysed by GTP cyclohydrolase IA: folE.
3. 2,5-Diaminopyrimidine nucleoside triphosphate <=> 2,5-Diamino-6-(5'-triphosphoryl-3',4'-trihydroxy-2'-oxopentyl)-amino-4-oxopyrimidine (R05048, EC 3.5.4.16). Catalysed by GTP cyclohydrolase IA: folE.
4. 2,5-Diamino-6-(5'-triphosphoryl-3',4'-trihydroxy-2'-oxopentyl)-amino-4-oxopyrimidine => 7,8-Dihydroneopterin 3'-triphosphate. 7,8-Dihydroneopterin 3'-triphosphate + H2O <=> 2,5-Diamino-6-(5'-triphosphoryl-3',4'-trihydroxy-2'-oxopentyl)-amino-4-oxopyrimidine (R04639, EC 3.5.4.16). Catalysed by GTP cyclohydrolase IA: folE.
5. 7,8-Dihydroneopterin 3'-triphosphate => Dihydroneopterin phosphate. 7,8-Dihydroneopterin 3'-triphosphate + H2O <=> Dihydroneopterin phosphate + Diphosphate (R04638, EC 3.6.1.67). Catalysed by dihydroneopterin triphosphate diphosphatase: Arad_15010, ialA (Arad_8648).
6. Dihydroneopterin phosphate => 7,8-Dihydroneopterin. Reaction R04621. No gene is listed for this step.
7. 7,8-Dihydroneopterin => 6-(Hydroxymethyl)-7,8-dihydropterin. 7,8-Dihydroneopterin <=> Glycolaldehyde + 6-(Hydroxymethyl)-7,8-dihydropterin (R03504, EC 4.1.2.25). Catalysed by 7,8-dihydroneopterin aldolase/epimerase/oxygenase: folB (Arad_2636).
8. 6-(Hydroxymethyl)-7,8-dihydropterin => 6-Hydroxymethyl-7,8-dihydropterin diphosphate. ATP + 6-(Hydroxymethyl)-7,8-dihydropterin <=> AMP + 6-Hydroxymethyl-7,8-dihydropterin diphosphate (R03503, EC 2.7.6.3). Catalysed by 2-amino-4-hydroxy-6-hydroxymethyldihydropteridine diphosphokinase: folK (Arad_2634).
9. From the product of step 7: 6-(Hydroxymethyl)-7,8-dihydropterin => Dihydropteroate. 6-(Hydroxymethyl)-7,8-dihydropterin + 4-Aminobenzoate <=> Dihydropteroate + H2O (R03066, EC 2.5.1.15). Catalysed by dihydropteroate synthase: folP (Arad_2637).
10. From the product of step 8: 6-Hydroxymethyl-7,8-dihydropterin diphosphate => Dihydropteroate. 6-Hydroxymethyl-7,8-dihydropterin diphosphate + 4-Aminobenzoate <=> Diphosphate + Dihydropteroate (R03067, EC 2.5.1.15). Catalysed by dihydropteroate synthase: folP.
11. Dihydropteroate => Dihydrofolate. ATP + Dihydropteroate + L-Glutamate <=> ADP + Orthophosphate + Dihydrofolate (R02237, EC 6.3.2.12, 6.3.2.17). Catalysed by dihydrofolate synthase / folylpolyglutamate synthase: folC (Arad_0031), folC (Arad_2739).
12. Dihydrofolate <=> Tetrahydrofolate. Tetrahydrofolate + NAD+ <=> Dihydrofolate + NADH + H+ (R00936, EC 1.5.1.3). Catalysed by dihydrofolate reductase: folA (Arad_2910). Alternatively: Tetrahydrofolate + NADP+ <=> Dihydrofolate + NADPH + H+ (R00939, EC 1.5.1.3). Catalysed by dihydrofolate reductase: folA.

## PreQ1 biosynthesis, GTP => 7-Aminomethyl-7-deazaguanine (module M00988, partly present)
1. GTP => Formamidopyrimidine nucleoside triphosphate. Reaction R00428 (folE), as in step 1 of module M00126.
2. Formamidopyrimidine nucleoside triphosphate => 2,5-Diaminopyrimidine nucleoside triphosphate. Reaction R05046 (folE), as in step 2 of module M00126.
3. 2,5-Diaminopyrimidine nucleoside triphosphate => 2,5-Diamino-6-(5'-triphosphoryl-3',4'-trihydroxy-2'-oxopentyl)-amino-4-oxopyrimidine. Reaction R05048 (folE), as in step 3 of module M00126.
4. 2,5-Diamino-6-(5'-triphosphoryl-3',4'-trihydroxy-2'-oxopentyl)-amino-4-oxopyrimidine => 7,8-Dihydroneopterin 3'-triphosphate. Reaction R04639 (folE), as in step 4 of module M00126.
5. 7,8-Dihydroneopterin 3'-triphosphate => 6-Carboxy-5,6,7,8-tetrahydropterin. Reaction R09959. No gene is listed for this step.
6. 6-Carboxy-5,6,7,8-tetrahydropterin => 7-Carboxy-7-carbaguanine. 6-Carboxy-5,6,7,8-tetrahydropterin <=> 7-Carboxy-7-carbaguanine + Ammonia (R10002, EC 4.3.99.3). Catalysed by 7-carboxy-7-deazaguanine synthase: exsD (Arad_9732).
7. 7-Carboxy-7-carbaguanine => 7-Cyano-7-carbaguanine. 2 ATP + Ammonia + 7-Carboxy-7-carbaguanine <=> 2 AMP + 2 Diphosphate + 7-Cyano-7-carbaguanine (R09978, EC 6.3.4.20). Catalysed by 7-cyano-7-deazaguanine synthase: exsB (Arad_9733).
8. 7-Cyano-7-carbaguanine => 7-Aminomethyl-7-carbaguanine. 7-Aminomethyl-7-carbaguanine + 2 NADP+ <=> 7-Cyano-7-carbaguanine + 2 NADPH + 2 H+ (R07605, EC 1.7.1.13). Catalysed by 7-cyano-7-deazaguanine reductase: Arad_3250.

## Further reactions
GTP => 2,5-Diamino-6-(5-phospho-D-ribosylamino)pyrimidin-4(3H)-one. GTP + 4 H2O <=> Formate + 2,5-Diamino-6-(5-phospho-D-ribosylamino)pyrimidin-4(3H)-one + 2 Orthophosphate (R00425, EC 3.5.4.25). Catalysed by 3,4-dihydroxy 2-butanone 4-phosphate synthase / GTP cyclohydrolase II: ribA (Arad_1211).
GTP => (8S)-3',8-Cyclo-7,8-dihydroguanosine 5'-triphosphate. GTP + S-Adenosyl-L-methionine + Reduced acceptor <=> (8S)-3',8-Cyclo-7,8-dihydroguanosine 5'-triphosphate + 5'-Deoxyadenosine + L-Methionine + Acceptor (R09394, EC 4.1.99.22). Catalysed by GTP 3',8-cyclase: moaA (Arad_2701).
(8S)-3',8-Cyclo-7,8-dihydroguanosine 5'-triphosphate => Precursor Z. (8S)-3',8-Cyclo-7,8-dihydroguanosine 5'-triphosphate + H2O <=> Precursor Z + Diphosphate (R11372, EC 4.6.1.17). Catalysed by cyclic pyranopterin monophosphate synthase: moaC (Arad_2440).
7,8-Dihydroneopterin => 7,8-Dihydroxanthopterin. 7,8-Dihydroneopterin + Oxygen <=> 7,8-Dihydroxanthopterin + Formate + Glycolaldehyde (R11037, EC 1.13.11.81). Catalysed by 7,8-dihydroneopterin aldolase/epimerase/oxygenase: folB.
7,8-Dihydroneopterin <=> 7,8-Dihydromonapterin (R11073, EC 5.1.99.8). Catalysed by 7,8-dihydroneopterin aldolase/epimerase/oxygenase: folB.
Dihydrofolate <=> Folate. Dihydrofolate + NAD+ <=> Folate + NADH + H+ (R02235, EC 1.5.1.3). Catalysed by dihydrofolate reductase: folA.
Folate => Tetrahydrofolate. Tetrahydrofolate + 2 NAD+ <=> Folate + 2 NADH + 2 H+ (R00937, EC 1.5.1.3). Catalysed by dihydrofolate reductase: folA.
Tetrahydrofolate <=> THF-L-glutamate. ATP + Tetrahydrofolate + L-Glutamate <=> ADP + Orthophosphate + THF-L-glutamate (R00942, EC 6.3.2.17). Catalysed by dihydrofolate synthase / folylpolyglutamate synthase: folC.
Folate => Tetrahydrofolate. Tetrahydrofolate + 2 NADP+ <=> Folate + 2 NADPH + 2 H+ (R00940, EC 1.5.1.3). Catalysed by dihydrofolate reductase: folA.
Dihydrofolate <=> Folate. Dihydrofolate + NADP+ <=> Folate + NADPH + H+ (R02236, EC 1.5.1.3). Catalysed by dihydrofolate reductase: folA.
Tetrahydrobiopterin => 4a-Hydroxytetrahydrobiopterin. L-Phenylalanine + Tetrahydrobiopterin + Oxygen <=> L-Tyrosine + 4a-Hydroxytetrahydrobiopterin (R07211, EC 1.14.16.1). Catalysed by phenylalanine-4-hydroxylase: phhA (Arad_8207).
4a-Hydroxytetrahydrobiopterin => Dihydrobiopterin. 4a-Hydroxytetrahydrobiopterin <=> Dihydrobiopterin + H2O (R04734, EC 4.2.1.96). Catalysed by 4a-hydroxytetrahydrobiopterin dehydratase: pcbD (Arad_4381).
7,8-Dihydrobiopterin => Tetrahydrobiopterin. Tetrahydrobiopterin + NADP+ <=> 7,8-Dihydrobiopterin + NADPH + H+ (R11765, EC 1.5.1.3). Catalysed by dihydrofolate reductase: folA.
Chorismate => 4-Amino-4-deoxychorismate. Chorismate + L-Glutamine <=> 4-Amino-4-deoxychorismate + L-Glutamate (R01716, EC 2.6.1.85). Catalysed by para-aminobenzoate synthetase component I: pabB (Arad_3808).
4-Amino-4-deoxychorismate => 4-Aminobenzoate. 4-Amino-4-deoxychorismate <=> 4-Aminobenzoate + Pyruvate (R05553, EC 4.1.3.38). Catalysed by 4-amino-4-deoxychorismate lyase: Arad_3809.
THF-polyglutamate <=> THF-polyglutamate. ATP + THF-polyglutamate(n) + L-Glutamate <=> ADP + Orthophosphate + THF-polyglutamate(n+1) (R04241, EC 6.3.2.17). Catalysed by dihydrofolate synthase / folylpolyglutamate synthase: folC.

## Compounds on the reference map, across all species
GTP; Tetrahydrofolate; 5-Phospho-alpha-D-ribose 1-diphosphate; 4-Hydroxybenzoate; Chorismate; Glycolaldehyde; Dihydrobiopterin; Tetrahydrobiopterin; Dihydrofolate; Folate; 4-Aminobenzoate; Sepiapterin; Dihydropteroate; 5,6,7,8-Tetrahydromethanopterin; 6-(Hydroxymethyl)-7,8-dihydropterin; 2,5-Diamino-6-(5-phospho-D-ribosylamino)pyrimidin-4(3H)-one; Pyrimidodiazepine; 7,8-Dihydrobiopterin; THF-polyglutamate; 6-Pyruvoyltetrahydropterin; 6-Lactoyl-5,6,7,8-tetrahydropterin; 6-Hydroxymethyl-7,8-dihydropterin diphosphate; 7,8-Dihydroneopterin; 7,8-Dihydroneopterin 3'-triphosphate; Formamidopyrimidine nucleoside triphosphate; 2,5-Diaminopyrimidine nucleoside triphosphate; Molybdopterin; Dihydroneopterin phosphate; Neopterin; 7,8-Dihydromethanopterin; 2,5-Diamino-6-(5'-triphosphoryl-3',4'-trihydroxy-2'-oxopentyl)-amino-4-oxopyrimidine; Biopterin; THF-L-glutamate; 4-Amino-4-deoxychorismate; 4a-Hydroxytetrahydrobiopterin; 7-Cyano-7-carbaguanine; 7-Aminomethyl-7-carbaguanine; Molybdoenzyme molybdenum cofactor; Precursor Z; Tetrahydrosarcinapterin; Adenylated molybdopterin; Guanylyl molybdenum cofactor; 6-Carboxy-5,6,7,8-tetrahydropterin; 7-Carboxy-7-carbaguanine; L-threo-Tetrahydrobiopterin; 4-(beta-D-Ribofuranosyl)aniline 5'-phosphate; N-[(7,8-Dihydropterin-6-yl)methyl]-4-(beta-D-ribofuranosyl)aniline 5'-phosphate; 7,8-Dihydroneopterin 2'-phosphate; 7,8-Dihydroneopterin 2',3'-cyclic phosphate; 5,6,7,8-Tetrahydromonapterin; 7,8-Dihydromonapterin; 7,8-Dihydroxanthopterin; 7,8-Dihydromonapterin 3'-triphosphate; 4-(beta-D-Ribofuranosyl)phenol 5'-phosphate; (8S)-3',8-Cyclo-7,8-dihydroguanosine 5'-triphosphate; Cytidylyl molybdenum cofactor; Thio-molybdenum cofactor; 6-(1'-Hydroxy-2'-oxopropyl)-tetrahydropterin

## Modules complete in this genome
Tetrahydrofolate biosynthesis, GTP => THF (M00126)
Molybdenum cofactor biosynthesis, GTP => molybdenum cofactor (M00880)

## Related pathways
Purine metabolism; Benzoate degradation; Phenylalanine, tyrosine and tryptophan biosynthesis; One carbon pool by folate; Methane metabolism
